Membrane Lipid Metabolism in Mesoaciditoga lauensis cd 1655R DSM 25116
Subsystem of EMBL GEMs Mesoaciditoga lauensis cd 1655R DSM 25116, a genome-scale metabolic model of Mesoaciditoga lauensis cd 1655R DSM 25116. It holds 34 reactions and 9 genes.
The model file names no subsystems; reactions are grouped by the subsystem or pathway that their identifiers have in BiGG, VMH, KEGG or MetaCyc, so a group may be only a fragment of its pathway.

1. Acyl-CoA dehydrogenase (dodecanoyl-CoA) (ACOAD5f), EC 1.3.99.3
   Dodecanoyl-CoA (n-C12:0CoA) + FAD -> Trans-Dodec-2-enoyl-CoA + FADH2  (cytosol)

2. 3-hydroxyacyl-CoA dehydratase (3-hydroxydodecanoyl-CoA) (ECOAH5), EC 4.2.1.74
   (S)-3-Hydroxydodecanoyl-CoA <-> Trans-Dodec-2-enoyl-CoA + H2O  (cytosol)

3. 3-cis-2-trans-enoyl-CoA isomerase (CTECOAI6), EC 5.3.3.8
   Tetradecenoyl-CoA (n-C14:1CoA) <-> Trans-Tetradec-2-enoyl-CoA  (cytosol)
   Genes: WP_051962897.1

4. 3-hydroxyacyl-CoA dehydratase (3-hydroxytetradecanoyl-CoA) (ECOAH6), EC 4.2.1.74
   (S)-3-Hydroxytetradecanoyl-CoA <-> H2O + Trans-Tetradec-2-enoyl-CoA  (cytosol)

5. 3-cis-2-trans-enoyl-CoA isomerase (CTECOAI7), EC 5.3.3.8
   Hexadecenoyl-CoA (n-C16:1CoA) <-> Trans-Hexadec-2-enoyl-CoA  (cytosol)
   Genes: WP_051962897.1

6. 3-hydroxyacyl-CoA dehydratase (3-hydroxyhexadecanoyl-CoA) (ECOAH7), EC 4.2.1.74
   (S)-3-Hydroxyhexadecanoyl-CoA <-> H2O + Trans-Hexadec-2-enoyl-CoA  (cytosol)

7. 3-cis-2-trans-enoyl-CoA isomerase (CTECOAI8), EC 5.3.3.8
   Octadecenoyl-CoA (n-C18:1CoA) <-> Trans-Octadec-2-enoyl-CoA  (cytosol)
   Genes: WP_051962897.1

8. 3-hydroxyacyl-CoA dehydrogenase (3-oxododecanoyl-CoA) (HACD5i), EC 1.1.1.35
   (S)-3-Hydroxydodecanoyl-CoA + NAD+ -> 3-Oxododecanoyl-CoA + H+ + NADH  (cytosol)
   Genes: WP_051962897.1

9. Acetyl-CoA C-acyltransferase (decanoyl-CoA) (r) (ACACT5r), EC 2.3.1.9
   3-Oxododecanoyl-CoA + CoA -> Acetyl-CoA + Decanoyl-CoA (n-C10:0CoA)  (cytosol)
   Genes: WP_036223681.1

10. Acetyl-CoA C-acetyltransferase (ACACT1r), EC 2.3.1.9
   2 Acetyl-CoA <-> Acetoacetyl-CoA + CoA  (cytosol)
   Genes: WP_036223681.1

11. 3-hydroxyacyl-CoA dehydrogenase (acetoacetyl-CoA) (HACD1), EC 1.1.1.35
   Acetoacetyl-CoA + H+ + NADH <-> (S)-3-Hydroxybutanoyl-CoA + NAD+  (cytosol)

12. 3-hydroxyacyl-CoA dehydrogenase (acetoacetyl-CoA) (HACD1i), EC 1.1.1.35
   (S)-3-Hydroxybutanoyl-CoA + NAD+ -> Acetoacetyl-CoA + H+ + NADH  (cytosol)
   Genes: WP_051962897.1

13. Acetyl-CoA C-acyltransferase (butanoyl-CoA) (r) (ACACT2r), EC 2.3.1.9
   Acetyl-CoA + Butanoyl-CoA <-> 3-Oxohexanoyl-CoA + CoA  (cytosol)
   Genes: WP_036223681.1

14. 3-hydroxyacyl-CoA dehydrogenase (3-oxohexanoyl-CoA) (HACD2), EC 1.1.1.35
   3-Oxohexanoyl-CoA + H+ + NADH <-> (S)-3-Hydroxyhexanoyl-CoA + NAD+  (cytosol)

15. 3-hydroxyacyl-CoA dehydrogenase (3-oxohexanoyl-CoA) (HACD2i), EC 1.1.1.35
   (S)-3-Hydroxyhexanoyl-CoA + NAD+ -> 3-Oxohexanoyl-CoA + H+ + NADH  (cytosol)
   Genes: WP_051962897.1

16. Acetyl-CoA C-acyltransferase (hexanoyl-CoA) (r) (ACACT3r), EC 2.3.1.9
   Acetyl-CoA + Hexanoyl-CoA (n-C6:0CoA) <-> 3-Oxooctanoyl-CoA + CoA  (cytosol)
   Genes: WP_036223681.1

17. 3-hydroxyacyl-CoA dehydrogenase (3-oxooctanoyl-CoA) (HACD3), EC 1.1.1.35
   3-Oxooctanoyl-CoA + H+ + NADH <-> (S)-3-Hydroxyoctanoyl-CoA + NAD+  (cytosol)

18. 3-hydroxyacyl-CoA dehydrogenase (3-oxooctanoyl-CoA) (HACD3i), EC 1.1.1.35
   (S)-3-Hydroxyoctanoyl-CoA + NAD+ -> 3-Oxooctanoyl-CoA + H+ + NADH  (cytosol)
   Genes: WP_051962897.1

19. Acetyl-CoA C-acyltransferase (octanoyl-CoA) (r) (ACACT4r), EC 2.3.1.9
   Acetyl-CoA + Octanoyl-CoA (n-C8:0CoA) <-> 3-Oxodecanoyl-CoA + CoA  (cytosol)
   Genes: WP_036223681.1

20. 3-hydroxyacyl-CoA dehydrogenase (3-oxodecanoyl-CoA) (HACD4), EC 1.1.1.35
   3-Oxodecanoyl-CoA + H+ + NADH <-> (S)-3-Hydroxydecanoyl-CoA + NAD+  (cytosol)

21. 3-hydroxyacyl-CoA dehydrogenase (3-oxodecanoyl-CoA) (HACD4i), EC 1.1.1.35
   (S)-3-Hydroxydecanoyl-CoA + NAD+ -> 3-Oxodecanoyl-CoA + H+ + NADH  (cytosol)
   Genes: WP_051962897.1

22. Acetyl-CoA C-acyltransferase (dodecanoyl-CoA) (r) (ACACT6r), EC 2.3.1.9
   Acetyl-CoA + Dodecanoyl-CoA (n-C12:0CoA) <-> 3-Oxotetradecanoyl-CoA + CoA  (cytosol)
   Genes: WP_036223681.1

23. Acetyl-CoA C-acyltransferase (tetradecanoyl-CoA) (r) (ACACT7r), EC 2.3.1.9
   Acetyl-CoA + Tetradecanoyl-CoA (n-C14:0CoA) <-> 3-Oxohexadecanoyl-CoA + CoA  (cytosol)
   Genes: WP_036223681.1

24. Acetyl-CoA acyltransferase (hexadecanoyl-CoA), (r) (ACACT8r)
   3-Oxooctadecanoyl-CoA + CoA <-> Acetyl-CoA + Palmitoyl-CoA (n-C16:0CoA)  (cytosol)
   Genes: WP_036223681.1

25. Acetyl-CoA carboxylase (ACCOAC), EC 6.4.1.2
   Acetyl-CoA + ATP + Bicarbonate -> ADP + H+ + Malonyl-CoA + Phosphate  (cytosol)
   Genes: WP_036221215.1 and WP_036221220.1

26. Malonyl-CoA-ACP transacylase (MCOATA), EC 2.3.1.86
   Acyl carrier protein + Malonyl-CoA <-> CoA + Malonyl-[acyl-carrier protein]  (cytosol)
   Genes: WP_036221970.1

27. Beta-ketoacyl-ACP synthase (KAS14), EC 2.3.1.86
   Acetyl-ACP + H+ + Malonyl-[acyl-carrier protein] -> Acyl carrier protein + Acetoacetyl-ACP + CO2  (cytosol)
   Genes: WP_036221964.1 or WP_081895093.1

28. Acetyl-CoA ACP transacylase (ACOATA), EC 2.3.1.86
   Acyl carrier protein + Acetyl-CoA <-> Acetyl-ACP + CoA  (cytosol)
   Genes: WP_036221964.1 or WP_081895093.1 or (WP_036221964.1 and WP_036221973.1) or (WP_036221964.1 and WP_036224906.1)

29. Beta-ketoacyl-ACP synthase (2) (KAS15), EC 2.3.1.180
   Acetyl-CoA + H+ + Malonyl-[acyl-carrier protein] -> Acetoacetyl-ACP + CO2 + CoA  (cytosol)
   Genes: WP_036221964.1

30. Malonyl-ACP decarboxylase (MACPD), EC 4.1.1.87
   H+ + Malonyl-[acyl-carrier protein] -> Acetyl-ACP + CO2  (cytosol)
   Genes: WP_036221964.1

31. 3-hydroxyacyl-CoA dehydrogenase (3-oxotetradecanoyl-CoA) (HACD6i), EC 1.1.1.35
   (S)-3-Hydroxytetradecanoyl-CoA + NAD+ -> 3-Oxotetradecanoyl-CoA + H+ + NADH  (cytosol)
   Genes: WP_051962897.1

32. 3-hydroxyacyl-CoA dehydrogenase (3-oxohexadecanoyl-CoA) (HACD7i), EC 1.1.1.35
   (S)-3-Hydroxyhexadecanoyl-CoA + NAD+ -> 3-Oxohexadecanoyl-CoA + H+ + NADH  (cytosol)
   Genes: WP_051962897.1

33. 3-hydroxyacyl-CoA dehydrogenase (3-oxooctadecanoyl-CoA), peroxisomal (HACD8), EC 1.1.1.35
   3-Oxooctadecanoyl-CoA + H+ + NADH <-> (S)-3-Hydroxyoctadecanoyl-CoA + NAD+  (cytosol)

34. 3-hydroxyacyl-CoA dehydrogenase (3-oxooctadecanoyl-CoA) (HACD8i), EC 1.1.1.35
   (S)-3-Hydroxyoctadecanoyl-CoA + NAD+ -> 3-Oxooctadecanoyl-CoA + H+ + NADH  (cytosol)
   Genes: WP_051962897.1